Methionine Metabolism in Chelonobacter oris 1662
Subsystem of EMBL GEMs Chelonobacter oris 1662, a genome-scale metabolic model of Chelonobacter oris 1662. It holds 17 reactions and 14 genes.
The model file names no subsystems; reactions are grouped by the subsystem or pathway that their identifiers have in BiGG, VMH, KEGG or MetaCyc, so a group may be only a fragment of its pathway.

- Acetyl-CoA + L-Homoserine <=> CoA + O Acetyl L homoserine in the cytosol. Homoserine O trans acetylase (EC 2.3.1.31), encoded by WP_034613060.1.
- L-Cysteine + O Acetyl L homoserine => Acetate + L-Cystathionine + H+ in the cytosol. Metb1 (EC 2.5.1.48), no gene assigned.
- L-Cystathionine + H2O => L-Homocysteine + Ammonium + Pyruvate in the cytosol. Cystathionine b-lyase (EC 4.4.1.8), encoded by WP_034616644.1.
- S-Adenosyl-L-methionine + L-Homocysteine => S-Adenosyl-L-homocysteine + H+ + L-Methionine in the cytosol. Homocysteine S-methyltransferase (EC 2.1.1.10), encoded by WP_034615594.1.
- S-Adenosyl-L-homocysteine + H2O => Adenine + S-Ribosyl-L-homocysteine in the cytosol. S-adenosylhomocysteine nucleosidase (EC 3.2.2.9), encoded by WP_034614937.1.
- S-Ribosyl-L-homocysteine => 4,5-dihydroxy-2,3-pentanedione + L-Homocysteine in the cytosol. S-ribosylhomocysteine cleavage enzyme (EC 4.4.1.21), encoded by WP_034611966.1.
- 4,5-dihydroxy-2,3-pentanedione => H2O + 4-hydroxy-5-methyl-3(2H)-furanone in the cytosol. 4,5-dihydroxy-2,3-pentanedione cyclization (spontaneous), spontaneous (no gene).
- 5-Methyltetrahydrofolate + L-Homocysteine => H+ + L-Methionine + 5,6,7,8-Tetrahydrofolate in the cytosol. Methionine synthase (EC 2.1.1.13), encoded by WP_034613949.1 or WP_034614900.1.
- ATP + H2O + L-Methionine => S-Adenosyl-L-methionine + Phosphate + Diphosphate in the cytosol. Methionine adenosyltransferase (EC 2.5.1.6), encoded by WP_034618190.1.
- Hydrogen peroxide + L-Methionine => H2O + L-Methionine Sulfoxide in the cytosol. Methionine oxidation (spontaneous), spontaneous (no gene).
- L-Methionine Sulfoxide + Reduced thioredoxin => H2O + L-Methionine + Oxidized thioredoxin in the cytosol. L-methionine-S-oxide reductase (EC 1.8.4.14), encoded by WP_034613181.1 or (WP_034612651.1 and WP_034613181.1) or (WP_034612651.1 and WP_034618060.1) or (WP_034613181.1 and WP_034614158.1) or (WP_034614158.1 and WP_034618060.1).
- Hydrogen peroxide + L-Methionine => H2O + L-methionine-R-sulfoxide in the cytosol. Methionine oxidation 2 (spontaneous), spontaneous (no gene).
- L-methionine-R-sulfoxide + Reduced thioredoxin => H2O + L-Methionine + Oxidized thioredoxin in the cytosol. L-methionine-R-sulfoxide reductase (EC 1.8.4.14), encoded by WP_034613181.1 or (WP_034612651.1 and WP_034617543.1) or (WP_034614158.1 and WP_034617543.1).
- 5-Methyltetrahydrofolate + L-Homocysteine => L-Methionine + 5,6,7,8-Tetrahydrofolate in the cytosol. METS (EC 2.1.1.13), encoded by WP_034613949.1.
- L-Homoserine + Succinyl-CoA => CoA + O-Succinyl-L-homoserine in the cytosol. Homoserine O-succinyltransferase (EC 2.3.1.46), no gene assigned.
- Hydrogen sulfide + O-Succinyl-L-homoserine => L-Homocysteine + Succinate in the cytosol. O succinylhomoserine lyase  H2S (EC 2.5.1.-, 2.5.1.48), encoded by WP_034614001.1.
- H2O + O-Succinyl-L-homoserine => 2-Oxobutanoate + H+ + Ammonium + Succinate in the cytosol. O succinylhomoserine lyase  elimination   reversible (EC 4.2.99.9), encoded by WP_034614001.1.